# Nicotinate and nicotinamide metabolism - Gulosibacter sediminis
KEGG pathway gsd00760
Organism: Gulosibacter sediminis (Prokaryotes > Bacteria > Actinomycetota > Gulosibacter)
Genes are placed on KEGG's reference pathway by orthology. The organism may not use every step.
Class: Metabolism > Metabolism of cofactors and vitamins

[Reactions]
  Nicotinate D-ribonucleotide <=> Deamino-NAD+. ATP + Nicotinate D-ribonucleotide <=> Diphosphate + Deamino-NAD+ (R03005, EC 2.7.7.18). Catalysed by nicotinate-nucleotide adenylyltransferase: nadD (M3M28_09045).
  Deamino-NAD+ => NAD+. ATP + Deamino-NAD+ + Ammonia <=> AMP + Diphosphate + NAD+ (R00189, EC 6.3.1.5). Catalysed by NAD+ synthase: nadE (M3M28_03185).
  Succinate semialdehyde => Succinate. Succinate semialdehyde + NAD+ + H2O <=> Succinate + NADH + H+ (R00713, EC 1.2.1.16). Catalysed by succinate-semialdehyde dehydrogenase / glutarate-semialdehyde dehydrogenase: M3M28_12615, M3M28_00915, M3M28_01800, M3M28_04035.
  Succinate semialdehyde => Succinate. Succinate semialdehyde + NADP+ + H2O <=> Succinate + NADPH + H+ (R00714, EC 1.2.1.16, 1.2.1.79). Catalysed by succinate-semialdehyde dehydrogenase / glutarate-semialdehyde dehydrogenase: M3M28_12615, M3M28_00915, M3M28_01800, M3M28_04035.
  Nicotinate D-ribonucleotide <=> Nicotinate. Nicotinate D-ribonucleotide + Diphosphate + ADP + Orthophosphate <=> Nicotinate + 5-Phospho-alpha-D-ribose 1-diphosphate + ATP + H2O + H+ (R01724, EC 6.3.4.21). Catalysed by nicotinate phosphoribosyltransferase: M3M28_05250.
  Nicotinate D-ribonucleotide => Nicotinate D-ribonucleoside. Nicotinate D-ribonucleotide + H2O <=> Nicotinate D-ribonucleoside + Orthophosphate (R03346, EC 3.1.3.5). Catalysed by 5'-nucleotidase: M3M28_08305, M3M28_01340.
  Nicotinate D-ribonucleoside <=> Nicotinate. Nicotinate D-ribonucleoside + Orthophosphate <=> Nicotinate + alpha-D-Ribose 1-phosphate + H+ (R02295, EC 2.4.2.1). Catalysed by purine-nucleoside phosphorylase: M3M28_10350.
  Deamino-NAD+ => Nicotinate D-ribonucleotide. Deamino-NAD+ + H2O <=> AMP + Nicotinate D-ribonucleotide (R03004, EC 3.6.1.22). Catalysed by NAD+ diphosphatase: nudC (M3M28_05125).
  Nicotinamide => Nicotinate. Nicotinamide + H2O <=> Nicotinate + Ammonia (R01268, EC 3.5.1.19). Catalysed by nicotinamidase/pyrazinamidase: M3M28_10500.
  NAD+ => Nicotinamide D-ribonucleotide. NAD+ + H2O <=> AMP + Nicotinamide D-ribonucleotide (R00103, EC 3.6.1.22). Catalysed by NAD+ diphosphatase: nudC.
  Nicotinamide D-ribonucleotide <=> NAD+. ATP + Nicotinamide D-ribonucleotide <=> Diphosphate + NAD+ (R00137, EC 2.7.7.18). Catalysed by nicotinate-nucleotide adenylyltransferase: nadD.
  NAD+ => NADP+. ATP + NAD+ <=> ADP + NADP+ (R00104, EC 2.7.1.23). Catalysed by NAD+ kinase: M3M28_08095.
  Nicotinamide D-ribonucleotide => Nicotinate D-ribonucleotide. Nicotinamide D-ribonucleotide + H2O <=> Nicotinate D-ribonucleotide + Ammonia (R02322, EC 3.5.1.42). Catalysed by nicotinamide-nucleotide amidase: M3M28_08405.
  Nicotinamide D-ribonucleotide => Nicotinamide-beta-riboside. Nicotinamide D-ribonucleotide + H2O <=> Nicotinamide-beta-riboside + Orthophosphate (R02323, EC 3.1.3.5). Catalysed by 5'-nucleotidase: M3M28_08305, M3M28_01340.
  Nicotinamide-beta-riboside <=> Nicotinamide. Nicotinamide-beta-riboside + Orthophosphate <=> Nicotinamide + alpha-D-Ribose 1-phosphate (R02294, EC 2.4.2.1). Catalysed by purine-nucleoside phosphorylase: M3M28_10350.
